Pathway: Quorum sensing - Spiroplasma chrysopicola
KEGG pathway scr02024
Organism: Spiroplasma chrysopicola (Prokaryotes > Bacteria > Mycoplasmatota > Spiroplasma)
The steps and any description are KEGG's general ones. This genome's genes are matched to them by orthology.
Class: Cellular Processes > Cellular community - prokaryotes

Genes
* ribBA (SCHRY_v1c07100): 3,4-dihydroxy-2-butanone 4-phosphate synthase / GTP cyclohydrolase II [K01497; EC 3.5.4.25]
* oppA (SCHRY_v1c04090): oligopeptide ABC transporter substrate-binding protein [K15580]
* oppB (SCHRY_v1c04050): oligopeptide ABC transporter permease [K15581]
* oppC (SCHRY_v1c04060): oligopeptide ABC transporter permease [K15582]
* oppD (SCHRY_v1c04070): oligopeptide ABC transporter ATP-binding protein [K15583]
* oppF (SCHRY_v1c04080): oligopeptide ABC transporter ATP-binding protein [K10823]
* SCHRY_v1c10210: inner membrane protein translocase component YidC [K03217]
* secDF (SCHRY_v1c05450): bifunctional preprotein translocase subunit SecD/SecF [K12257]
* secG (SCHRY_v1c00950): preprotein translocase subunit SecG [K03075]
* secY (SCHRY_v1c02140): preprotein translocase subunit SecY [K03076]
* secA (SCHRY_v1c01260): preprotein translocase subunit SecA [K03070; EC 7.4.2.8]
* ftsY (SCHRY_v1c01000): signal recognition particle-docking protein FtsY [K03110]
* ffh (SCHRY_v1c03180): signal recognition particle [K03106; EC 3.6.5.4]
